Organism: Micromonas commoda
Source: MapMan bin assignment (PLAZA 5.0)

Membrane V0 subcomplex (6):
MCO01G616, MCO02G135, MCO05G406, MCO11G509, MCO11G691, MCO14G059

Peripheral V1 subcomplex (8):
MCO02G145, MCO03G460, MCO07G415, MCO09G349, MCO10G142, MCO11G333, MCO15G152, MCO15G659

Assembly factor (1):
MCO11G948

MapMan bin: Solute transport > primary active transport > V-type ATPase complex
Identifier: 24.1.1
Parent bin: Solute transport > primary active transport
Child terms with annotated genes: Solute transport > primary active transport > V-type ATPase complex > membrane V0 subcomplex (6); Solute transport > primary active transport > V-type ATPase complex > peripheral V1 subcomplex (8); Solute transport > primary active transport > V-type ATPase complex > assembly factor (VMA21) (1)
